Organism: Bipolaris maydis ATCC 48331. Proteins placed by automatic annotation (unreviewed entries).

Member: small monomeric GTPase (EC 3.6.5.2). Genes: COCC4DRAFT_56945 (N4X8P1)
  GTP + H2O = GDP + phosphate + H(+) [RHEA:19669]
Other members. Genes: COCC4DRAFT_145023 (N4WQ84), COCC4DRAFT_201137 (N4WQX8), COCC4DRAFT_142144 (N4WW47), COCC4DRAFT_182180 (N4WWV6), COCC4DRAFT_50791 (N4WZ49), COCC4DRAFT_27402 (N4X1X5), COCC4DRAFT_63446 (N4X219), COCC4DRAFT_51379 (N4X6I1), COCC4DRAFT_197906 (N4X782), COCC4DRAFT_175419 (N4XAU4), COCC4DRAFT_156115 (N4XBP3), COCC4DRAFT_156849 (N4XCQ2), COCC4DRAFT_133755 (N4XDT5), COCC4DRAFT_164428 (N4XPB9), COCC4DRAFT_156450 (N4XPQ4), COCC4DRAFT_190115 (N4XPW7), COCC4DRAFT_185207 (N4XTW3)

Pathway: protein ubiquitination (protein modification) in Bipolaris maydis ATCC 48331.
